One subsystem of 293424.8 (emmamglass/bacterialvaginosis_interactions), a genome-scale metabolic model of uncultured Gardnerella sp.: 3 reactions and 3 genes.
The model file names no subsystems; reactions are grouped by the subsystem or pathway that their identifiers have in BiGG, VMH, KEGG or MetaCyc, so a group may be only a fragment of its pathway.
Gene identifiers with a prefix, such as cthm:CFE_0172, appear to be sequence matches in KEGG and can belong to other species.

1. carbon-monoxide,water:ferredoxin oxidoreductase, EC 1.2.7.4
   Reducedferredoxin + CO2 + 3 H+ <-> CO + Oxidizedferredoxin + H2O  (cytosol)
   Genes: cthm:CFE_0172

2. 5,10-methylenetetrahydromethanopterin:glycine hydroxymethyltransferase, EC 2.1.2.-, 2.1.2.1
   H4MPT + L-Serine <-> 5,10-Methylenetetrahydromethanopterin + H2O + Glycine  (cytosol)
   Genes: emt:CPZ25_004365

3. Fructose-Bisphosphate Aldolase, Putative, EC 4.1.2.13
   Glycerone-phosphate + Glyceraldehyde3-phosphate <-> D-fructose-1,6-bisphosphate  (cytosol)
   Genes: gva:HMPREF0424_0114

Subsystem: Methane metabolism